S-adenosyl-L-methionine biosynthesis in Candidatus Nitrosopelagicus brevis

Class: Amino-acid biosynthesis. Proteins placed by automatic annotation (unreviewed entries).

Other members. Genes: A7X95_05555 (A0A0A7V307)
